A KEGG organism pathway
Organism: Vagococcus intermedius (Prokaryotes > Bacteria > Bacilli > Vagococcus)
The steps and any description are KEGG's general ones. This genome's genes are matched to them by orthology.

Reactions:
  Acetyl-CoA => Acetoacetyl-CoA. 2 Acetyl-CoA <=> CoA + Acetoacetyl-CoA (R00238, EC 2.3.1.9). Catalysed by acetyl-CoA C-acetyltransferase: OL234_01795.
  Glycine => L-Serine. 5,10-Methylenetetrahydrofolate + Glycine + H2O <=> Tetrahydrofolate + L-Serine (R00945, EC 2.1.2.1). Catalysed by glycine hydroxymethyltransferase: OL234_08265.
  Hydroxypyruvate => D-Glycerate. D-Glycerate + NAD+ <=> Hydroxypyruvate + NADH + H+ (R01388, EC 1.1.1.29). Catalysed by glycerate dehydrogenase: OL234_06135.
  Glycine => Ammonia. Glycine + Tetrahydrofolate + NAD+ <=> 5,10-Methylenetetrahydrofolate + Ammonia + CO2 + NADH + H+ (R01221, EC 1.4.1.27). Catalysed by glycine cleavage system P protein (glycine dehydrogenase) subunit 1: gcvPA (OL234_06730); glycine cleavage system P protein (glycine dehydrogenase) subunit 2: gcvPB (OL234_06725); dihydrolipoyl dehydrogenase: lpdA (OL234_02170), lpdA (OL234_03065); glycine cleavage system T protein (aminomethyltransferase): gcvT (OL234_06740); glycine cleavage system H protein: gcvH (OL234_06735), OL234_08240.
  Glycolate <=> Glyoxylate. Glycolate + NAD+ <=> Glyoxylate + NADH + H+ (R00717, EC 1.1.1.29). Catalysed by glycerate dehydrogenase: OL234_06135.
  L-Glutamate => L-Glutamine. ATP + L-Glutamate + Ammonia <=> ADP + Orthophosphate + L-Glutamine (R00253, EC 6.3.1.2). Catalysed by glutamine synthetase: glnA (OL234_03205).
  D-Glycerate => 2-Phospho-D-glycerate. D-Glycerate + ATP <=> 2-Phospho-D-glycerate + ADP (R08572, EC 2.7.1.165). Catalysed by glycerate 2-kinase: OL234_05295.
  4-Hydroxy-2-oxoglutarate <=> Pyruvate + Glyoxylate (R00470, EC 4.1.3.42). Catalysed by 2-dehydro-3-deoxyphosphogluconate aldolase / (4S)-4-hydroxy-2-oxoglutarate aldolase: OL234_09055.

The pathway described above: Glyoxylate and dicarboxylate metabolism - Vagococcus intermedius
KEGG pathway vie00630
Class: Metabolism > Carbohydrate metabolism

Modules complete in this genome:
  Glycine cleavage system (M00621)
